Gut microbiome atlas model msp_0753: Peptidoglycan biosynthesis
Organism: unclassified Muribaculaceae (metagenomic species pangenome msp_0753)
9 reactions.
The model file names no subsystems; reactions are grouped by the subsystem or pathway that their identifiers have in BiGG, VMH, KEGG or MetaCyc, so a group may be only a fragment of its pathway.

1. UDP-N-acetylmuramoyl-L-alanyl-D-glutamyl-L-lysine:alanyl-D-alanine, EC 6.3.2.10
   ATP + Ala-Ala + UDP-N-acetylmuramoyl-L-alanyl-D-glutamyl-L-lysine → ADP + Phosphate + H+ + UDP-N-acetylmuramoyl-L-alanyl-D-glutamyl-L-lysyl-D-alanyl-D-alanine  (cytosol)

2. UDP-N-acetylmuramoyl-L-alanyl-D-glutamyl-L-lysine:alanyl-D-alanine, EC 6.3.2.10
   ATP + Ala-Ala + UDP-N-acetylmuramoyl-L-alanyl-gamma-D-glutamyl-L-lysine → ADP + Phosphate + H+ + UDPMurAc(oyl-L-Ala-D-gamma-Glu-L-Lys-D-Ala-D-Ala)  (cytosol)

3. UDPMurAc(oyl-L-Ala-D-gamma-Glu-L-Lys-D-Ala-D-Ala):undecaprenyl-, EC 2.7.8.13
   Undecaprenylphosphate + UDPMurAc(oyl-L-Ala-D-gamma-Glu-L-Lys-D-Ala-D-Ala) ⇌ UMP + MurAc(oyl-L-Ala-D-gamma-Glu-L-Lys-D-Ala-D-Ala)-diphospho- undecaprenol  (cytosol)

4. UDPMurAc(oyl-L-Ala-D-gamma-Glu-L-Lys-D-Ala-D-Ala):undecaprenyl-, EC 2.7.8.13
   Undecaprenylphosphate + UDP-N-acetylmuramoyl-L-alanyl-D-glutamyl-6-carboxy-L-lysyl-D-alanyl- D-alanine ⇌ UMP + Undecaprenyl-diphospho-N-acetylmuramoyl-L-alanyl-D-glutamyl-meso-2-6-diaminopimeloyl-D-alanyl-D-alanine  (cytosol)

5. UDP-N-acetylglucosamine-N-acetylmuramyl-(pentapeptide)pyrophosphoryl-undecaprenol N-acetylglucosamine transferase, EC 2.4.1.227
   UDP-N-acetylglucosamine + Undecaprenyl-diphospho-N-acetylmuramoyl-L-alanyl-D-glutamyl-meso-2-6-diaminopimeloyl-D-alanyl-D-alanine ⇌ UDP + Undecaprenyl-diphospho-N-acetylmuramoyl--N-acetylglucosamine-L-ala-D-glu-meso-2-6-diaminopimeloyl-D-ala-D-ala  (cytosol)

6. UDP-N-acetylglucosamine-N-acetylmuramyl-(pentapeptide)pyrophosphoryl-undecaprenol N-acetylglucosamine transferase, EC 2.4.1.227
   UDP-N-acetylglucosamine + MurAc(oyl-L-Ala-D-gamma-Glu-L-Lys-D-Ala-D-Ala)-diphospho- undecaprenol ⇌ UDP + Undecaprenyl-diphospho-N-acetylmuramoyl-(N-acetylglucosamine)-L-alanyl-gamma-D-glutamyl-L-lysyl-D-alanyl-D-alanine  (cytosol)

7. Undecaprenyl-diphospho-N-acetylmuramoyl-(N-acetylglucosamine)-, EC 6.3.1.2
   ATP + NH3 + Undecaprenyl-diphospho-N-acetylmuramoyl-(N-acetylglucosamine)-L-alanyl-gamma-D-glutamyl-L-lysyl-D-alanyl-D-alanine → ADP + Phosphate + H+ + Undecaprenyl-diphospho-N-acetylmuramoyl-(N-acetylglucosamine)-L-alanyl-D-isoglutaminyl-L-lysyl-D-alanyl-D-alanine  (cytosol)

8. ATP:undecaprenol phosphotransferase, EC 2.7.1.66
   ATP + Undecaprenol → ADP + Undecaprenylphosphate  (cytosol)

9. Undecaprenyl-diphosphate phosphohydrolase, EC 3.6.1.27
   H2O + Bactoprenyl diphosphate → Phosphate + H+ + Undecaprenylphosphate  (cytosol)